Cell Envelope Biosynthesis in Weissella jogaejeotgali FOL01
Subsystem of EMBL GEMs Weissella jogaejeotgali FOL01, a genome-scale metabolic model of Weissella jogaejeotgali FOL01. It holds 88 reactions and 29 genes.
The model file names no subsystems; reactions are grouped by the subsystem or pathway that their identifiers have in BiGG, VMH, KEGG or MetaCyc, so a group may be only a fragment of its pathway.

- Acetoacetyl-ACP + H+ + Nicotinamide adenine dinucleotide phosphate - reduced ⇌ (3R)-3-Hydroxyacyl-[acyl-carrier protein] + Nicotinamide adenine dinucleotide phosphate in the cytosol. 3-oxoacyl-[acyl-carrier-protein] reductase (n-C4:0) (EC 1.1.1.100), encoded by WP_075269313.1.
- (3R)-3-Hydroxyacyl-[acyl-carrier protein] → But-2-enoyl-[acyl-carrier protein] + H2O in the cytosol. 3-hydroxyacyl-[acyl-carrier-protein] dehydratase (n-C4:0) (EC 4.2.1.58), encoded by WP_075269307.1 or WP_075269316.1.
- But-2-enoyl-[acyl-carrier protein] + H+ + Nicotinamide adenine dinucleotide - reduced → Butyryl-ACP (n-C4:0ACP) + Nicotinamide adenine dinucleotide in the cytosol. Enoyl-[acyl-carrier-protein] reductase (NADH) (n-C4:0) (EC 2.3.1.-), encoded by WP_075269311.1.
- Butyryl-ACP (n-C4:0ACP) + H+ + Malonyl-[acyl-carrier protein] → 3-Oxohexanoyl-[acyl-carrier protein] + Acyl carrier protein + CO2 in the cytosol. 3-oxoacyl-[acyl-carrier-protein] synthase (n-C6:0) (EC 2.3.1.86), encoded by WP_075269309.1 or WP_075269314.1.
- 3-Oxohexanoyl-[acyl-carrier protein] + H+ + Nicotinamide adenine dinucleotide phosphate - reduced ⇌ (R)-3-Hydroxyhexanoyl-[acyl-carrier protein] + Nicotinamide adenine dinucleotide phosphate in the cytosol. 3-oxoacyl-[acyl-carrier-protein] reductase (n-C6:0) (EC 2.3.1.86), encoded by WP_075269313.1.
- (R)-3-Hydroxyhexanoyl-[acyl-carrier protein] → H2O + Trans-Hex-2-enoyl-[acyl-carrier protein] in the cytosol. 3-hydroxyacyl-[acyl-carrier-protein] dehydratase (n-C6:0) (EC 4.2.1.59), encoded by WP_075269307.1 or WP_075269316.1.
- H+ + Nicotinamide adenine dinucleotide - reduced + Trans-Hex-2-enoyl-[acyl-carrier protein] → Hexanoyl-ACP (n-C6:0ACP) + Nicotinamide adenine dinucleotide in the cytosol. Enoyl-[acyl-carrier-protein] reductase (NADH) (n-C6:0) (EC 2.3.1.-), encoded by WP_075269311.1.
- H+ + Hexanoyl-ACP (n-C6:0ACP) + Malonyl-[acyl-carrier protein] → 3-Oxooctanoyl-[acyl-carrier protein] + Acyl carrier protein + CO2 in the cytosol. 3-oxoacyl-[acyl-carrier-protein] synthase (n-C8:0) (EC 2.3.1.86), encoded by WP_075269309.1 or WP_075269314.1.
- 3-Oxooctanoyl-[acyl-carrier protein] + H+ + Nicotinamide adenine dinucleotide phosphate - reduced ⇌ (R)-3-Hydroxyoctanoyl-[acyl-carrier protein] + Nicotinamide adenine dinucleotide phosphate in the cytosol. 3-oxoacyl-[acyl-carrier-protein] reductase (n-C8:0) (EC 2.3.1.86), encoded by WP_075269313.1.
- (R)-3-Hydroxyoctanoyl-[acyl-carrier protein] → H2O + Trans-Oct-2-enoyl-[acyl-carrier protein] in the cytosol. 3-hydroxyacyl-[acyl-carrier-protein] dehydratase (n-C8:0) (EC 4.2.1.59), encoded by WP_075269307.1 or WP_075269316.1.
- H+ + Nicotinamide adenine dinucleotide - reduced + Trans-Oct-2-enoyl-[acyl-carrier protein] → Nicotinamide adenine dinucleotide + Octanoyl-ACP (n-C8:0ACP) in the cytosol. Enoyl-[acyl-carrier-protein] reductase (NADH) (n-C8:0) (EC 2.3.1.-), encoded by WP_075269311.1.
- H+ + Malonyl-[acyl-carrier protein] + Octanoyl-ACP (n-C8:0ACP) → 3-Oxodecanoyl-[acyl-carrier protein] + Acyl carrier protein + CO2 in the cytosol. 3-oxoacyl-[acyl-carrier-protein] synthase (n-C10:0) (EC 2.3.1.86), encoded by WP_075269309.1 or WP_075269314.1.
- 3-Oxodecanoyl-[acyl-carrier protein] + H+ + Nicotinamide adenine dinucleotide phosphate - reduced ⇌ (R)-3-Hydroxydecanoyl-[acyl-carrier protein] + Nicotinamide adenine dinucleotide phosphate in the cytosol. 3-oxoacyl-[acyl-carrier-protein] reductase (n-C10:0) (EC 2.3.1.86), encoded by WP_075269313.1.
- (R)-3-Hydroxydecanoyl-[acyl-carrier protein] → H2O + Trans-Dec-2-enoyl-[acyl-carrier protein] in the cytosol. 3-hydroxyacyl-[acyl-carrier-protein] dehydratase (n-C10:0) (EC 4.2.1.59), encoded by WP_075269307.1 or WP_075269316.1.
- H+ + Nicotinamide adenine dinucleotide - reduced + Trans-Dec-2-enoyl-[acyl-carrier protein] → Decanoyl-ACP (n-C10:0ACP) + Nicotinamide adenine dinucleotide in the cytosol. Enoyl-[acyl-carrier-protein] reductase (NADH) (n-C10:0) (EC 2.3.1.-), encoded by WP_075269311.1.
- Decanoyl-ACP (n-C10:0ACP) + H+ + Malonyl-[acyl-carrier protein] → 3-Oxododecanoyl-[acyl-carrier protein] + Acyl carrier protein + CO2 in the cytosol. 3-oxoacyl-[acyl-carrier-protein] synthase (n-C12:0) (EC 2.3.1.86), encoded by WP_075269309.1 or WP_075269314.1.
- 3-Oxododecanoyl-[acyl-carrier protein] + H+ + Nicotinamide adenine dinucleotide phosphate - reduced ⇌ (R)-3-Hydroxydodecanoyl-[acyl-carrier protein] + Nicotinamide adenine dinucleotide phosphate in the cytosol. 3-oxoacyl-[acyl-carrier-protein] reductase (n-C12:0) (EC 2.3.1.86), encoded by WP_075269313.1.
- (R)-3-Hydroxydodecanoyl-[acyl-carrier protein] → H2O + Trans-Dodec-2-enoyl-[acyl-carrier protein] in the cytosol. 3-hydroxyacyl-[acyl-carrier-protein] dehydratase (n-C12:0) (EC 4.2.1.59), encoded by WP_075269307.1 or WP_075269316.1.
- H+ + Nicotinamide adenine dinucleotide - reduced + Trans-Dodec-2-enoyl-[acyl-carrier protein] → Dodecanoyl-ACP (n-C12:0ACP) + Nicotinamide adenine dinucleotide in the cytosol. Enoyl-[acyl-carrier-protein] reductase (NADH) (n-C12:0) (EC 2.3.1.-), encoded by WP_075269311.1.
- Dodecanoyl-ACP (n-C12:0ACP) + H+ + Malonyl-[acyl-carrier protein] → 3-Oxotetradecanoyl-[acyl-carrier protein] + Acyl carrier protein + CO2 in the cytosol. 3-oxoacyl-[acyl-carrier-protein] synthase (n-C14:0) (EC 2.3.1.86), encoded by WP_075269309.1 or WP_075269314.1.
- 3-Oxotetradecanoyl-[acyl-carrier protein] + H+ + Nicotinamide adenine dinucleotide phosphate - reduced ⇌ (R)-3-Hydroxytetradecanoyl-[acyl-carrier protein] + Nicotinamide adenine dinucleotide phosphate in the cytosol. 3-oxoacyl-[acyl-carrier-protein] reductase (n-C14:0) (EC 2.3.1.86), encoded by WP_075269313.1.
- (R)-3-Hydroxytetradecanoyl-[acyl-carrier protein] → H2O + Trans-Tetradec-2-enoyl-[acyl-carrier protein] in the cytosol. 3-hydroxyacyl-[acyl-carrier-protein] dehydratase (n-C14:0) (EC 4.2.1.59), encoded by WP_075269307.1 or WP_075269316.1.
- H+ + Nicotinamide adenine dinucleotide - reduced + Trans-Tetradec-2-enoyl-[acyl-carrier protein] → Myristoyl-ACP (n-C14:0ACP) + Nicotinamide adenine dinucleotide in the cytosol. Enoyl-[acyl-carrier-protein] reductase (NADH) (n-C14:0) (EC 2.3.1.-), encoded by WP_075269311.1.
- H+ + Malonyl-[acyl-carrier protein] + Myristoyl-ACP (n-C14:0ACP) → 3-Oxohexadecanoyl-[acyl-carrier protein] + Acyl carrier protein + CO2 in the cytosol. 3-oxoacyl-[acyl-carrier-protein] synthase (n-C16:0) (EC 2.3.1.86), encoded by WP_075269309.1 or WP_075269314.1.
- 3-Oxohexadecanoyl-[acyl-carrier protein] + H+ + Nicotinamide adenine dinucleotide phosphate - reduced ⇌ R-3-hydroxypalmitoyl-[acyl-carrier protein] + Nicotinamide adenine dinucleotide phosphate in the cytosol. 3-oxoacyl-[acyl-carrier-protein] reductase (n-C16:0) (EC 2.3.1.86), encoded by WP_075269313.1.
- R-3-hydroxypalmitoyl-[acyl-carrier protein] → H2O + Trans-Hexadec-2-enoyl-[acyl-carrier protein] in the cytosol. 3-hydroxyacyl-[acyl-carrier-protein] dehydratase (n-C16:0) (EC 4.2.1.59), encoded by WP_075269307.1 or WP_075269316.1.
- H+ + Nicotinamide adenine dinucleotide - reduced + Trans-Hexadec-2-enoyl-[acyl-carrier protein] → Nicotinamide adenine dinucleotide + Palmitoyl-ACP (n-C16:0ACP) in the cytosol. Enoyl-[acyl-carrier-protein] reductase (NADH) (n-C16:0) (EC 1.3.1.9), encoded by WP_075269311.1.
- H+ + Malonyl-[acyl-carrier protein] + Palmitoyl-ACP (n-C16:0ACP) → 3-Oxooctadecanoyl-[acyl-carrier protein] + Acyl carrier protein + CO2 in the cytosol. 3-oxoacyl-[acyl-carrier-protein] synthase (n-C18:0) (EC 2.3.1.41), encoded by WP_075269309.1 or WP_075269314.1.
- 3-Oxooctadecanoyl-[acyl-carrier protein] + H+ + Nicotinamide adenine dinucleotide phosphate - reduced ⇌ (R)-3-Hydroxyoctadecanoyl-[acyl-carrier protein] + Nicotinamide adenine dinucleotide phosphate in the cytosol. 3-oxoacyl-[acyl-carrier-protein] reductase (n-C18:0) (EC 1.1.1.100), encoded by WP_075269313.1.
- (R)-3-Hydroxyoctadecanoyl-[acyl-carrier protein] → H2O + Trans-octadec-2-enoyl-[acyl-carrier protein] in the cytosol. 3-hydroxyacyl-[acyl-carrier-protein] dehydratase (n-C18:0) (EC 4.2.1.61), encoded by WP_075269307.1 or WP_075269316.1.
- H+ + Nicotinamide adenine dinucleotide - reduced + Trans-octadec-2-enoyl-[acyl-carrier protein] → Nicotinamide adenine dinucleotide + Octadecanoyl-ACP (n-C18:0ACP) in the cytosol. Enoyl-[acyl-carrier-protein] reductase (NADH) (n-C18:0) (EC 1.3.1.9), encoded by WP_075269311.1.
- Acyl carrier protein + ATP + Tetradecanoate (n-C14:0) → AMP + Myristoyl-ACP (n-C14:0ACP) + Diphosphate in the cytosol. Acyl-[acyl-carrier-protein] synthetase (n-C14:0) (EC 6.2.1.20), no gene assigned.
- Acyl carrier protein + ATP + Tetradecenoate (n-C14:1) → AMP + Diphosphate + Cis-tetradec-7-enoyl-[acyl-carrier protein] (n-C14:1) in the cytosol. Acyl-[acyl-carrier-protein] synthetase  (n-C14:1) (EC 6.2.1.20), no gene assigned.
- H+ + Malonyl-[acyl-carrier protein] + Cis-tetradec-7-enoyl-[acyl-carrier protein] (n-C14:1) → 3-oxo-cis-palm-9-eoyl-[acyl-carrier protein] + Acyl carrier protein + CO2 in the cytosol. 3-oxoacyl-[acyl-carrier-protein] synthase (n-C16:1) (EC 2.3.1.41), encoded by WP_075269309.1 or WP_075269314.1.
- 3-oxo-cis-palm-9-eoyl-[acyl-carrier protein] + H+ + Nicotinamide adenine dinucleotide phosphate - reduced → (R)-3-hydroxy-cis-palm-9-eoyl-[acyl-carrier protein] + Nicotinamide adenine dinucleotide phosphate in the cytosol. 3-oxoacyl-[acyl-carrier-protein] reductase (n-C16:1) (EC 1.1.1.100), encoded by WP_075269313.1.
- (R)-3-hydroxy-cis-palm-9-eoyl-[acyl-carrier protein] → H2O + Trans-3-cis-9-palmitoleoyl-[acyl-carrier protein] in the cytosol. 3-hydroxyacyl-[acyl-carrier-protein] dehydratase (n-C16:1) (EC 4.2.1.61), encoded by WP_075269307.1 or WP_075269316.1.
- H+ + Nicotinamide adenine dinucleotide - reduced + Trans-3-cis-9-palmitoleoyl-[acyl-carrier protein] → Cis-hexadec-9-enoyl-[acyl-carrier protein] (n-C16:1) + Nicotinamide adenine dinucleotide in the cytosol. Enoyl-[acyl-carrier-protein] reductase (NADH) (n-C16:1) (EC 1.3.1.9), encoded by WP_075269311.1.
- H+ + Cis-hexadec-9-enoyl-[acyl-carrier protein] (n-C16:1) + Malonyl-[acyl-carrier protein] → 3-oxo-cis-vacc-11-enoyl-[acyl-carrier protein] + Acyl carrier protein + CO2 in the cytosol. 3-oxoacyl-[acyl-carrier-protein] synthase (n-C18:1) (EC 2.3.1.179), encoded by WP_075269309.1 or WP_075269314.1.
- 3-oxo-cis-vacc-11-enoyl-[acyl-carrier protein] + H+ + Nicotinamide adenine dinucleotide phosphate - reduced → (R)-3-hydroxy-cis-vacc-11-enoyl-[acyl-carrier protein] + Nicotinamide adenine dinucleotide phosphate in the cytosol. 3-oxoacyl-[acyl-carrier-protein] reductase (n-C18:1) (EC 1.1.1.100), encoded by WP_075269313.1.
- (R)-3-hydroxy-cis-vacc-11-enoyl-[acyl-carrier protein] → H2O + Trans-3-cis-11-vacceoyl-[acyl-carrier protein] in the cytosol. 3-hydroxyacyl-[acyl-carrier-protein] dehydratase (n-C18:1) (EC 4.2.1.61), encoded by WP_075269307.1 or WP_075269316.1.
- H+ + Nicotinamide adenine dinucleotide - reduced + Trans-3-cis-11-vacceoyl-[acyl-carrier protein] → Nicotinamide adenine dinucleotide + Cis-octadec-11-enoyl-[acyl-carrier protein] (n-C18:1) in the cytosol. Enoyl-[acyl-carrier-protein] reductase (NADH) (n-C18:1) (EC 1.3.1.9), encoded by WP_075269311.1.
- Trans-Dec-2-enoyl-[acyl-carrier protein] ⇌ Cis-dec-3-enoyl-[acyl-carrier protein] (n-C10:1) in the cytosol. Trans-2-decenoyl-ACP isomerase, encoded by WP_075269307.1.
- Cis-dec-3-enoyl-[acyl-carrier protein] (n-C10:1) + H+ + Malonyl-[acyl-carrier protein] → 3-oxo-cis-dodec-5-enoyl-[acyl-carrier protein] + Acyl carrier protein + CO2 in the cytosol. 3-oxoacyl-[acyl-carrier-protein] synthase (n-C12:1) (EC 2.3.1.41), encoded by WP_075269309.1 or WP_075269314.1.
- 3-oxo-cis-dodec-5-enoyl-[acyl-carrier protein] + H+ + Nicotinamide adenine dinucleotide phosphate - reduced → (R)-3-hydroxy-cis-dodec-5-enoyl-[acyl-carrier protein] + Nicotinamide adenine dinucleotide phosphate in the cytosol. 3-oxoacyl-[acyl-carrier-protein] reductase (n-C12:1) (EC 1.1.1.100), encoded by WP_075269313.1.
- (R)-3-hydroxy-cis-dodec-5-enoyl-[acyl-carrier protein] → H2O + Trans-3-cis-5-dodecenoyl-[acyl-carrier protein] in the cytosol. 3-hydroxyacyl-[acyl-carrier-protein] dehydratase (n-C12:1) (EC 4.2.1.61), encoded by WP_075269307.1 or WP_075269316.1.
- H+ + Nicotinamide adenine dinucleotide - reduced + Trans-3-cis-5-dodecenoyl-[acyl-carrier protein] → Cis-dodec-5-enoyl-[acyl-carrier protein] (n-C12:1) + Nicotinamide adenine dinucleotide in the cytosol. Enoyl-[acyl-carrier-protein] reductase (NADH) (n-C12:1) (EC 1.3.1.9), encoded by WP_075269311.1.
- Cis-dodec-5-enoyl-[acyl-carrier protein] (n-C12:1) + H+ + Malonyl-[acyl-carrier protein] → 3-oxo-cis-myristol-7-eoyl-[acyl-carrier protein] + Acyl carrier protein + CO2 in the cytosol. 3-oxoacyl-[acyl-carrier-protein] synthase (n-C14:1) (EC 2.3.1.41), encoded by WP_075269309.1 or WP_075269314.1.
- 3-oxo-cis-myristol-7-eoyl-[acyl-carrier protein] + H+ + Nicotinamide adenine dinucleotide phosphate - reduced → (R)-3-hydroxy-cis-myristol-7-eoyl-[acyl-carrier protein] + Nicotinamide adenine dinucleotide phosphate in the cytosol. 3-oxoacyl-[acyl-carrier-protein] reductase (n-C14:1) (EC 1.1.1.100), encoded by WP_075269313.1.
- (R)-3-hydroxy-cis-myristol-7-eoyl-[acyl-carrier protein] → H2O + Trans-3-cis-7-myristoleoyl-[acyl-carrier protein] in the cytosol. 3-hydroxyacyl-[acyl-carrier-protein] dehydratase (n-C14:1) (EC 4.2.1.61), encoded by WP_075269307.1 or WP_075269316.1.
- H+ + Nicotinamide adenine dinucleotide - reduced + Trans-3-cis-7-myristoleoyl-[acyl-carrier protein] → Nicotinamide adenine dinucleotide + Cis-tetradec-7-enoyl-[acyl-carrier protein] (n-C14:1) in the cytosol. Enoyl-[acyl-carrier-protein] reductase (NADH) (n-C14:1) (EC 1.3.1.9), encoded by WP_075269311.1.
- 2 D-Alanine + ATP ⇌ ADP + D-Alanyl-D-alanine + H+ + Phosphate in the cytosol. D-alanine-D-alanine ligase (reversible) (EC 6.3.2.4), encoded by WP_075270100.1.
- D-Alanyl-D-alanine + ATP + UDP-N-acetylmuramoyl-L-alanyl-D-gamma-glutamyl-meso-2,6-diaminopimelate → ADP + H+ + Phosphate + UDP-N-acetylmuramoyl-L-alanyl-D-glutamyl-meso-2,6-diaminopimeloyl-D-alanyl-D-alanine in the cytosol. UDP-N-acetylmuramoyl-L-alanyl-D-glutamyl-meso-2,6-diaminopimeloyl-D-alanyl-D-alanine synthetase (EC 6.3.2.10), encoded by WP_075269069.1.
- Undecaprenyl phosphate + UDP-N-acetylmuramoyl-L-alanyl-D-glutamyl-meso-2,6-diaminopimeloyl-D-alanyl-D-alanine → Undecaprenyl-diphospho-N-acetylmuramoyl-L-alanyl-D-glutamyl-meso-2,6-diaminopimeloyl-D-alanyl-D-alanine + UMP in the cytosol. Phospho-N-acetylmuramoyl-pentapeptide-transferase (meso-2,6-diaminopimelate) (EC 2.7.8.13), encoded by WP_075270024.1.
- UDP-N-acetyl-D-glucosamine + Undecaprenyl-diphospho-N-acetylmuramoyl-L-alanyl-D-glutamyl-meso-2,6-diaminopimeloyl-D-alanyl-D-alanine → H+ + Undecaprenyl-diphospho-N-acetylmuramoyl-(N-acetylglucosamine)-L-ala-D-glu-meso-2,6-diaminopimeloyl-D-ala-D-ala + UDP in the cytosol. UDP-N-acetylglucosamine-N-acetylmuramyl-(pentapeptide)pyrophosphoryl-undecaprenol N-acetylglucosamine transferase (EC 2.4.1.227), encoded by WP_075270022.1.
- H2O + Tetradecenoyl-CoA (n-C14:1CoA) → Coenzyme A + H+ + Tetradecenoate (n-C14:1) in the cytosol. Fatty-acid-CoA thioesterase (tetradecenoate), no gene assigned.
- H2O + Octadecenoyl-CoA (n-C18:1CoA) → Coenzyme A + H+ + Octadecenoate (n-C18:1) in the cytosol. Fatty-acid-CoA thioesterase (octadecenoate), no gene assigned.
- ATP [cytosol] + Coenzyme A [cytosol] + Dodecanoate (n-C12:0) [periplasm] + H+ [periplasm] → AMP [cytosol] + Dodecanoyl-CoA (n-C12:0CoA) [cytosol] + H+ [cytosol] + Diphosphate [cytosol]. Fatty-acid-CoA ligase (dodecanoate transport via vectoral Co-A coupling), no gene assigned.
- ATP [cytosol] + Coenzyme A [cytosol] + H+ [periplasm] + Tetradecanoate (n-C14:0) [periplasm] → AMP [cytosol] + H+ [cytosol] + Diphosphate [cytosol] + Tetradecanoyl-CoA (n-C14:0CoA) [cytosol]. Fatty-acid-CoA ligase (tetradecanoate transport via vectoral Co-A coupling), no gene assigned.
- ATP [cytosol] + Coenzyme A [cytosol] + H+ [periplasm] + Hexadecanoate (n-C16:0) [periplasm] → AMP [cytosol] + H+ [cytosol] + Palmitoyl-CoA (n-C16:0CoA) [cytosol] + Diphosphate [cytosol]. Fatty-acid-CoA ligase (hexadecanoate transport via vectoral Co-A coupling), no gene assigned.
- Acetyl-CoA + D-Glucosamine 1-phosphate → N-Acetyl-D-glucosamine 1-phosphate + Coenzyme A + H+ in the cytosol. Glucosamine-1-phosphate N-acetyltransferase (EC 2.3.1.157), encoded by WP_075268978.1.
- N-Acetyl-D-glucosamine 1-phosphate + H+ + UTP → Diphosphate + UDP-N-acetyl-D-glucosamine in the cytosol. UDP-N-acetylglucosamine diphosphorylase (EC 2.7.7.23), encoded by WP_075268978.1.
- Phosphoenolpyruvate + UDP-N-acetyl-D-glucosamine → Phosphate + UDP-N-acetyl-3-O-(1-carboxyvinyl)-D-glucosamine in the cytosol. UDP-N-acetylglucosamine 1-carboxyvinyltransferase (EC 2.5.1.7), encoded by WP_075269006.1.
- H+ + Nicotinamide adenine dinucleotide phosphate - reduced + UDP-N-acetyl-3-O-(1-carboxyvinyl)-D-glucosamine → Nicotinamide adenine dinucleotide phosphate + UDP-N-acetylmuramate in the cytosol. UDP-N-acetylenolpyruvoylglucosamine reductase (EC 1.3.1.98), encoded by WP_075269248.1.
- L-Alanine + ATP + UDP-N-acetylmuramate → ADP + H+ + Phosphate + UDP-N-acetylmuramoyl-L-alanine in the cytosol. UDP-N-acetylmuramoyl-L-alanine synthetase (EC 6.3.2.8), encoded by WP_075269691.1.
- ATP + D-Glutamate + UDP-N-acetylmuramoyl-L-alanine → ADP + H+ + Phosphate + UDP-N-acetylmuramoyl-L-alanyl-D-glutamate in the cytosol. UDP-N-acetylmuramoyl-L-alanyl-D-glutamate synthetase (EC 6.3.2.9), encoded by WP_075270023.1.
- Meso-2,6-Diaminoheptanedioate + ATP + UDP-N-acetylmuramoyl-L-alanyl-D-glutamate → ADP + H+ + Phosphate + UDP-N-acetylmuramoyl-L-alanyl-D-gamma-glutamyl-meso-2,6-diaminopimelate in the cytosol. UDP-N-acetylmuramoyl-L-alanyl-D-glutamyl-meso-2,6-diaminopimelate synthetase (EC 6.3.2.13), encoded by WP_075269377.1 or WP_075270372.1.
- CTP + D-Glucose 1-phosphate + H+ ⇌ Diphosphate + CDP-glucose in the cytosol. Alpha-D-glucose cytidylyltransferase (EC 2.7.7.33), no gene assigned.
- CDP-glucose → H2O + CDP-4-dehydro-6-deoxy-D-glucose in the cytosol. CDP glucose 4 6 dehydratase (EC 4.2.1.45), no gene assigned.
- H+ + Nicotinamide adenine dinucleotide - reduced + CDP-4-dehydro-6-deoxy-D-glucose → H2O + Nicotinamide adenine dinucleotide + CDP-4-dehydro-3-6-dideoxy-D-glucose in the cytosol. CDP 4 dehydro 6 deoxyglucose reductase, no gene assigned.
- H+ + Nicotinamide adenine dinucleotide - reduced + CDP-4-dehydro-3-6-dideoxy-D-glucose → Nicotinamide adenine dinucleotide + CDP-abequose in the cytosol. CDP abequose synthase, no gene assigned.
- DTTP + D-Glucose 1-phosphate + H+ → DTDPglucose + Diphosphate in the cytosol. Glucose-1-phosphate thymidylyltransferase (EC 2.7.7.24), encoded by WP_075269596.1.
- DTDPglucose → DTDP-4-dehydro-6-deoxy-D-glucose + H2O in the cytosol. DTDPglucose 4,6-dehydratase (EC 4.2.1.46), encoded by WP_075268916.1.
- DTDP-4-dehydro-6-deoxy-D-glucose → DTDP-4-dehydro-6-deoxy-L-mannose in the cytosol. DTDP-4-dehydrorhamnose 3,5-epimerase (EC 5.1.3.13), encoded by WP_075269597.1.
- DTDP-4-dehydro-6-deoxy-L-mannose + H+ + Nicotinamide adenine dinucleotide phosphate - reduced → DTDP-L-rhamnose + Nicotinamide adenine dinucleotide phosphate in the cytosol. DTDP-4-dehydrorhamnose reductase (EC 1.1.1.133), encoded by WP_075269599.1.
- D-Glucose 1-phosphate + H+ + UTP → Diphosphate + UDPglucose in the cytosol. UTP-glucose-1-phosphate uridylyltransferase (irreversible) (EC 2.7.7.9), encoded by WP_075269216.1.
- H2O + 2 Nicotinamide adenine dinucleotide + UDPglucose → 3 H+ + 2 Nicotinamide adenine dinucleotide - reduced + UDP-D-glucuronate in the cytosol. UDPglucose 6-dehydrogenase (EC 1.1.1.22), encoded by WP_075269595.1.
- D-Fructose 6-phosphate + L-Glutamine → D-Glucosamine 6-phosphate + L-Glutamate in the cytosol. Glutamine-fructose-6-phosphate transaminase (EC 2.6.1.16), encoded by WP_075268942.1 or WP_075269485.1.
- D-Glucosamine 1-phosphate ⇌ D-Glucosamine 6-phosphate in the cytosol. Phosphoglucosamine mutase (EC 5.4.2.10), encoded by WP_075269252.1.
- GDP + H+ + D-Mannose 1-phosphate → GDP-D-mannose + Phosphate in the cytosol. Mannose-1-phosphate guanylyltransferase (GDP) (EC 2.7.7.22), no gene assigned.
- H2O + 1D-myo-Inositol 1-phosphate → Myo-Inositol + Phosphate in the cytosol. Myo-inositol 1-phosphatase (EC 3.1.3.25), encoded by WP_075269818.1.
- 2 Undecaprenyl-diphospho-N-acetylmuramoyl-(N-acetylglucosamine)-L-ala-D-glu-meso-2,6-diaminopimeloyl-D-ala-D-ala → 2 H+ + Two linked disacharide pentapeptide murein units (uncrosslinked, middle of chain) + 2 Undecaprenyl diphosphate in the extracellular space. Murein polymerizing transglycosylase, encoded by WP_075270614.1.
- Two linked disacharide pentapeptide murein units (uncrosslinked, middle of chain) → D-Alanine + Two disacharide linked murein units, pentapeptide crosslinked tetrapeptide (A2pm->D-ala) (middle of chain) in the extracellular space. Murein crosslinking transpeptidase 1A:(A2pm->D-ala) (periplasm), encoded by WP_075270614.1.
- Two linked disacharide pentapeptide murein units (uncrosslinked, middle of chain) → D-Alanyl-D-alanine + Two disacharide linked murein units, pentapeptide corsslinked tripeptide (A2pm->A2pm) (middle of chain) in the extracellular space. Murein crosslinking transpeptidase 1B:(A2pm->A2pm) (periplasm), encoded by WP_075270614.1.
- Two linked disacharide pentapeptide murein units (uncrosslinked, middle of chain) + Undecaprenyl-diphospho-N-acetylmuramoyl-(N-acetylglucosamine)-L-ala-D-glu-meso-2,6-diaminopimeloyl-D-ala-D-ala → H+ + Three linked disacharide pentapeptide murein units (uncrosslinked, middle of chain) + Undecaprenyl diphosphate in the extracellular space. Murein polymerizing transglycosylase 2 (three linked units), encoded by WP_075270614.1.
- Three linked disacharide pentapeptide murein units (uncrosslinked, middle of chain) → 2 D-Alanine + Three disacharide linked murein units (pentapeptide crosslinked tetrapeptide (A2pm->D-ala) tetrapeptide corsslinked tetrapeptide (A2pm->D-ala)) (middle of chain) in the extracellular space. Murein crosslinking transpeptidase 1A:(A2pm->D-ala) (periplasm), encoded by WP_075270614.1.
- H2O + Undecaprenyl diphosphate → H+ + Phosphate + Undecaprenyl phosphate in the extracellular space. Undecaprenyl-diphosphatase (periplasm), encoded by WP_075269109.1.
- Acetyl-CoA + Undecaprenyl diphosphate galactose-rhamnose-mannose-abequose → Coenzyme A + Undecaprenyl diphosphate galactose-rhamnose-mannose-abequose-acetyl in the cytosol. O-antigen Acetyl-Transferase, no gene assigned.
- H2O + Undecaprenyl diphosphate → H+ + Phosphate + Undecaprenyl phosphate in the cytosol. Undecaprenyl-diphosphatase, encoded by WP_075269109.1.